Peptidoglycan biosynthesis in Buchnera aphidicola (Tuberolachnus salignus)

Class: Cell wall biogenesis. Proteins placed by automatic annotation (unreviewed entries).

Other members. Genes: murJ (BTSPAZIEG_0223, A0A160SXH6)
